Organism: Candidate division SR1 bacterium Aalborg AAW-1, genome GCA_001007975.1 (Other_Bacteria); 1 of 10 orthologous groups of one pathway present.

- MetK, S-adenosylmethionine synthetase (COG0192; EC 2.5.1.6): XF24_00033 (AKH32398.1, 374 aa)
  L-methionine + ATP + H2O = S-adenosyl-L-methionine + phosphate + diphosphate
Not found in this genome: ThrA (COG0460), MetA (COG1897), MetC (COG0626), MET2 (COG2021), MET17 (COG2873), MetE (COG0620), MetH1 (COG0646), MetH2 (COG1410), MetK2 (COG1812)

Pathway or system: Methionine biosynthesis.
